# Chromatin organisation > post-translational histone modification > histone methylation > lysine methylation > class-I histone methyltransferase activities > PRC2 histone methylation complex > VRN/FIS/EMF core subcomplexes

Organism: Spirodela polyrhiza
Source: MapMan bin assignment (MapMan store resource 545)

Chromatin organisation > post-translational histone modification > histone methylation > lysine methylation > class-I histone methyltransferase activities > PRC2 histone methylation complex > VRN/FIS/EMF core subcomplexes > component MSI1 (1):
spipo13g0043100

Chromatin organisation > post-translational histone modification > histone methylation > lysine methylation > class-I histone methyltransferase activities > PRC2 histone methylation complex > VRN/FIS/EMF core subcomplexes > component FIE (1):
spipo7g0012900

Chromatin organisation > post-translational histone modification > histone methylation > lysine methylation > class-I histone methyltransferase activities > PRC2 histone methylation complex > VRN/FIS/EMF core subcomplexes > component EMF2/VRN2/FIS2 (1):
- spipo1g0113600

Chromatin organisation > post-translational histone modification > histone methylation > lysine methylation > class-I histone methyltransferase activities > PRC2 histone methylation complex > VRN/FIS/EMF core subcomplexes > catalytic component CLF/SWN/MEA (2):
- spipo10g0047800
- spipo3g0023800

Identifier: 12.3.1.1.2.1.1
Parent bin: Chromatin organisation > post-translational histone modification > histone methylation > lysine methylation > class-I histone methyltransferase activities > PRC2 histone methylation complex
Child terms with annotated genes: Chromatin organisation > post-translational histone modification > histone methylation > lysine methylation > class-I histone methyltransferase activities > PRC2 histone methylation complex > VRN/FIS/EMF core subcomplexes > component MSI1 (1); Chromatin organisation > post-translational histone modification > histone methylation > lysine methylation > class-I histone methyltransferase activities > PRC2 histone methylation complex > VRN/FIS/EMF core subcomplexes > component FIE (1); Chromatin organisation > post-translational histone modification > histone methylation > lysine methylation > class-I histone methyltransferase activities > PRC2 histone methylation complex > VRN/FIS/EMF core subcomplexes > component EMF2/VRN2/FIS2 (1); Chromatin organisation > post-translational histone modification > histone methylation > lysine methylation > class-I histone methyltransferase activities > PRC2 histone methylation complex > VRN/FIS/EMF core subcomplexes > catalytic component CLF/SWN/MEA (2)
